LPS core biosynthesis in Thermovibrio ammonificans HB-1

Class: Bacterial outer membrane biogenesis. Proteins placed by automatic annotation (unreviewed entries).

Member: lipid IVA 3-deoxy-D-manno-octulosonic acid transferase (EC 2.4.99.12). Genes: Theam_0565 (E8T5R2)
  lipid IVA (E. coli) + CMP-3-deoxy-beta-D-manno-octulosonate = alpha-Kdo-(2->6)-lipid IVA (E. coli) + CMP + H(+) [RHEA:28066]
